Target: Nkrf
Organism: Rattus norvegicus (translated from human by orthology)
Identifier: A0A0U1RRZ3

Regulation collected from pathway and interaction resources:
Binding partners, no direction known: A6HMH8 [HINT, HuRI, IntAct; PMID 33961781, 34133714, 21900206, 32296183]; A6IJI2 [HINT, HuRI, IntAct; PMID 29021621, 32179686, 32296183]; Adarb1 [HINT, HuRI; PMID 33961781]